Organism: Pseudoblastomonas halimionae. Proteins placed by automatic annotation (unreviewed entries).

Sub-pathway: biotin from 7,8-diaminononanoate
Step 2 of 2: biotin synthase (EC 2.8.1.6). Genes: bioB (GRI68_03925, A0A6I4U2Z3)
  (4R,5S)-dethiobiotin + (sulfur carrier)-SH + 2 reduced [2Fe-2S]-[ferredoxin] + 2 S-adenosyl-L-methionine = (sulfur carrier)-H + biotin + 2 5'-deoxyadenosine + 2 L-methionine + 2 oxidized [2Fe-2S]-[ferredoxin] [RHEA:22060]

Pathway: biotin biosynthesis (cofactor biosynthesis) in Pseudoblastomonas halimionae.
